Organism: Rhodophyticola porphyridii. Proteins placed by automatic annotation (unreviewed entries).

Member: phosphatidylglycerol--prolipoprotein diacylglyceryl transferase (EC 2.5.1.145). Genes: lgt (D9R08_16570, A0A3L9Y110)
  L-cysteinyl-[prolipoprotein] + a 1,2-diacyl-sn-glycero-3-phospho-(1'-sn-glycerol) = an S-1,2-diacyl-sn-glyceryl-L-cysteinyl-[prolipoprotein] + sn-glycerol 1-phosphate + H(+) [RHEA:56712]

Pathway: lipoprotein biosynthesis (diacylglyceryl transfer) (protein modification) in Rhodophyticola porphyridii.
